Organism: Nocardia nova. Proteins placed by automatic annotation (unreviewed entries).

Sub-pathway: malonyl-CoA from acetyl-CoA
Step 1 of 1: acetyl-CoA carboxytransferase (EC 2.1.3.15). Genes: accA (C5F51_26260, A0A2S6A003)
  N(6)-carboxybiotinyl-L-lysyl-[protein] + acetyl-CoA = N(6)-biotinyl-L-lysyl-[protein] + malonyl-CoA [RHEA:54728]

Not placed at a step:
Other members. Genes: C5F51_05225 (A0A2S6ADQ5)

Pathway: malonyl-CoA biosynthesis (lipid metabolism) in Nocardia nova.
